Clusters of the STRING functional association network
Organism: Aggregatibacter actinomycetemcomitans
Each line gives the genes, then the name.

AMQ93406.1, mpl, murA, zipA, mreD, mreC, AMQ93795.1, mrdA, rodA, murB, ftsX, ftsE, murI, ftsB, ftsZ, ftsA, ftsQ, ddl, murC, murG, ftsW, murD, mraY, murF, murE, ftsI, ftsL, rsmH, mraZ, minC -> Regulation of cell shape, and Cell division site
mpl, murA, murB, murI, ftsB, ftsQ, ddl, murC, murG, ftsW, murD, mraY, murF, murE, ftsI, ftsL, rsmH, mraZ -> Peptidoglycan synthesis, and Cell division site
mpl, murA, murB, ftsQ, ddl, murC, murG, ftsW, murD, mraY, murF, murE, ftsI -> Peptidoglycan synthesis
murC, murG, ftsW, murD, mraY, murF, murE, ftsI -> Mur ligase, C-terminal, and Vancomycin resistance
AMQ93406.1, zipA, mreD, mreC, AMQ93795.1, mrdA, rodA, ftsX, ftsE, ftsZ, ftsA, minC -> Cytokinesis, and Regulation of cell shape
mreD, mreC, AMQ93795.1, mrdA, rodA, minC -> Mixed, incl. Cell morphogenesis, and Cell cycle protein
AMQ93406.1, zipA, ftsX, ftsE, ftsZ, ftsA -> Cell division site, and ABC transporter, lipoprotein release, LolD-like
mrcB, pbpC, AMQ93463.1, AMQ94008.1, envC, AMQ94562.1 -> Transglycosylase, and Peptidase regulator activity
rsfS, rlmH, rlpA, AMQ94097.1, lipB, lipA -> Mixed, incl. Protein lipoylation, and SPOR domain
asnC, lrp, AMQ94801.1, lolA, AMQ94803.1 -> AsnC-type HTH domain, and Outer membrane lipoprotein carrier protein LolA
secY, rplO, rpmD, rpsE, rplR -> Large ribosomal subunit, and Peptide binding
lspA, AMQ93668.1, AMQ93669.1, ribF, murJ -> Mixed, incl. Polysaccharide biosynthesis C-terminal domain, and Aspartic-type peptidase activity
lpxM, msbA, lpxK, AMQ93259.1, kdsB, rsmI, lpoA, AMQ93351.1, AMQ93352.1, yraP, lpxH, AMQ93810.1, kdkA, AMQ93813.1, AMQ93814.1, lpxB, lpxA, fabZ, lpxD, AMQ94164.1, waaF, rfaD, AMQ94298.1, lpxC, gmhA, gmhB, kdsA, lpxL, hldE, AMQ95088.1, AMQ95089.1 -> Lipopolysaccharide biosynthesis, and Lipopolysaccharide core region metabolic process
lpxM, lpxK, kdsB, lpxH, AMQ93810.1, kdkA, AMQ93813.1, AMQ93814.1, lpxB, lpxA, fabZ, lpxD, AMQ94164.1, waaF, rfaD, lpxC, gmhA, gmhB, kdsA, lpxL, hldE, AMQ95088.1, AMQ95089.1 -> Lipopolysaccharide biosynthesis
lpxM, lpxK, kdsB, lpxH, AMQ93813.1, lpxB, lpxA, fabZ, lpxD, lpxC, kdsA, lpxL, AMQ95088.1, AMQ95089.1 -> Lipopolysaccharide biosynthesis
lpxH, lpxB, lpxA, fabZ, lpxD, lpxC -> Lipid A biosynthesis
lpxK, kdsB, AMQ93813.1, kdsA, AMQ95088.1, AMQ95089.1 -> Lipopolysaccharide biosynthesis, and CBS domain
waaF, rfaD, gmhA, gmhB, hldE -> ADP-L-glycero-beta-D-manno-heptose metabolic process, and GmhA/DiaA
rsmI, lpoA, AMQ93351.1, AMQ93352.1, yraP, AMQ94298.1 -> Mixed, incl. GmhA/DiaA, and BON domain
AMQ93062.1, AMQ93119.1, AMQ93227.1, metXA, AMQ93348.1, emrB, pgsA, putP, AMQ93556.1, plsY, AMQ93634.1, AMQ93673.1, AMQ93674.1, AMQ93675.1, AMQ93678.1, glpT, glpQ, plsB, pssA, AMQ93823.1, AMQ93860.1, AMQ93861.1, AMQ93862.1, AMQ93863.1, rnhB, rseP, AMQ93871.1, uppS, psd, gpsA, AMQ94321.1, AMQ94385.1, AMQ94402.1, AMQ94492.1, queH, AMQ94713.1, AMQ94714.1, AMQ94865.1, AMQ95000.1, nusB, thiL, AMQ95004.1, AMQ95005.1 -> Mixed, incl. Glycerophospholipid metabolism, and Major facilitator superfamily domain
AMQ93062.1, AMQ93227.1, AMQ93348.1, emrB, pgsA, AMQ93556.1, plsY, glpT, glpQ, plsB, AMQ93823.1, AMQ93860.1, AMQ93861.1, AMQ93862.1, AMQ93863.1, rnhB, rseP, AMQ93871.1, uppS, gpsA, AMQ94385.1, queH, AMQ94713.1, AMQ94714.1, AMQ94865.1, AMQ95000.1, nusB, thiL, AMQ95004.1, AMQ95005.1 -> Glycerophospholipid metabolism, and Sugar phosphate transporter
AMQ93348.1, pgsA, AMQ93556.1, plsY, plsB, AMQ93860.1, AMQ93861.1, AMQ93862.1, AMQ93863.1, rnhB, rseP, AMQ93871.1, uppS, gpsA, queH, AMQ94865.1, AMQ95000.1, nusB, thiL, AMQ95004.1, AMQ95005.1 -> Mixed, incl. Glycerophospholipid metabolism, and NusB family
AMQ93348.1, AMQ93556.1, plsY, plsB, AMQ93860.1, AMQ93861.1, AMQ93862.1, AMQ93863.1, rnhB, rseP, AMQ93871.1, uppS, gpsA, queH -> Glycerophospholipid metabolism, and Prenyltransferase activity
AMQ93860.1, AMQ93861.1, AMQ93862.1, AMQ93863.1, rseP, AMQ93871.1, uppS -> Mixed, incl. Cytidylyltransferase family, and Prenyltransferase activity
AMQ93348.1, AMQ93556.1, plsY, plsB, gpsA -> Phospholipid biosynthesis
pgsA, AMQ94865.1, AMQ95000.1, nusB, thiL, AMQ95004.1, AMQ95005.1 -> Mixed, incl. Phospholipid catabolic process, and NusB family
AMQ93062.1, emrB, glpT, glpQ, AMQ93823.1 -> Major facilitator superfamily, and Serine aminopeptidase, S33
AMQ93119.1, metXA, putP, AMQ93634.1, AMQ93673.1, AMQ93674.1, AMQ93675.1, AMQ93678.1, pssA, psd, AMQ94321.1, AMQ94402.1, AMQ94492.1 -> Secondary active transmembrane transporter activity, and Glycine, serine and threonine metabolism
metXA, AMQ93634.1, AMQ93674.1, pssA, psd, AMQ94321.1 -> Glycine, serine and threonine metabolism, and O-acetyltransferase activity
menE, AMQ93133.1, mepM, AMQ93304.1, ispE, menH, menD, menF, ispG, ispH, ispC, AMQ94016.1, menB, menC, menA, trpS, AMQ94405.1, AMQ94406.1, ispD, ispF, AMQ94412.1, AMQ94413.1, nlpD, ispB, dxs, ispA -> Isoprenoid metabolic process, and Menaquinone metabolic process
menE, AMQ93304.1, ispE, menH, menD, menF, ispG, ispH, ispC, menB, menC, menA, ispD, ispF, ispB, dxs, ispA -> Isoprenoid metabolic process, and Menaquinone metabolic process
ispE, ispG, ispH, ispD, ispF -> Isopentenyl diphosphate metabolic process
menE, menH, menD, menF, menB, menC -> Menaquinone metabolic process
AMQ93133.1, AMQ94016.1, trpS, AMQ94405.1, AMQ94406.1 -> Mixed, incl. tryptophan-tRNA ligase activity, and Haloacid dehalogenase-like hydrolase
rplY, rpsI, rplM, rpsT, rplS, rplI, rpsR, rpsF, rpmG, rpmB, rpmF, rpmA, rplU -> Ribosome
fabA, AMQ93347.1, AMQ93429.1, AMQ93539.1, AMQ93541.1, AMQ93582.1, bioA, AMQ94078.1, AMQ94079.1, bioC, bioD, yceD, plsX, fabH, fabD, fabG, acpP, AMQ94089.1, AMQ94204.1, AMQ94205.1, AMQ94206.1, AMQ94207.1, AMQ94208.1, fabG-2, AMQ94210.1, AMQ94211.1, AMQ94212.1, AMQ94213.1, AMQ94214.1, AMQ94215.1, AMQ94216.1, AMQ94217.1, AMQ94218.1, AMQ94219.1, AMQ94220.1, AMQ94221.1, AMQ94222.1, AMQ94223.1, AMQ94224.1, AMQ94225.1, AMQ94226.1, fabB, AMQ94544.1, AMQ94545.1, AMQ94546.1, AMQ94547.1, AMQ94548.1, mltG, tmk, AMQ94553.1, AMQ94554.1, AMQ94795.1, thiB, thiP, thiQ, bioB, AMQ94900.1, AMQ94902.1, AMQ94903.1, bioD-2 -> Mixed, incl. Monocarboxylic acid biosynthetic process, and Thiamine transport
fabA, AMQ93347.1, AMQ93429.1, AMQ93539.1, AMQ93541.1, fabH, fabD, fabG, acpP, AMQ94204.1, AMQ94205.1, AMQ94206.1, AMQ94207.1, AMQ94208.1, fabG-2, AMQ94210.1, AMQ94211.1, AMQ94212.1, AMQ94213.1, AMQ94214.1, AMQ94215.1, AMQ94216.1, AMQ94217.1, AMQ94218.1, AMQ94219.1, AMQ94220.1, AMQ94221.1, AMQ94222.1, AMQ94223.1, AMQ94224.1, AMQ94225.1, AMQ94226.1, fabB, AMQ94544.1, AMQ94545.1, AMQ94546.1, AMQ94547.1, AMQ94548.1, mltG, tmk, AMQ94553.1, AMQ94554.1 -> Mixed, incl. Fatty acid biosynthetic process, and HotDog domain superfamily
fabA, AMQ93429.1, AMQ93539.1, AMQ93541.1, fabH, fabD, fabG, AMQ94204.1, AMQ94205.1, AMQ94206.1, AMQ94207.1, AMQ94208.1, fabG-2, AMQ94210.1, AMQ94211.1, AMQ94212.1, AMQ94213.1, AMQ94214.1, AMQ94215.1, AMQ94216.1, AMQ94217.1, AMQ94218.1, AMQ94219.1, AMQ94220.1, AMQ94221.1, AMQ94222.1, AMQ94223.1, AMQ94224.1, AMQ94225.1, AMQ94226.1, fabB -> Mixed, incl. Fatty acid biosynthetic process, and HotDog domain superfamily
fabA, AMQ93429.1, fabH, fabD, fabG, AMQ94208.1, fabG-2, AMQ94210.1, AMQ94211.1, AMQ94212.1, AMQ94213.1, AMQ94214.1, AMQ94215.1, AMQ94216.1, AMQ94217.1, AMQ94218.1, AMQ94219.1, AMQ94220.1, AMQ94221.1, AMQ94222.1, AMQ94223.1, AMQ94224.1, AMQ94225.1, AMQ94226.1, fabB -> Fatty acid biosynthetic process, and HotDog domain superfamily
AMQ94213.1, AMQ94214.1, AMQ94215.1, AMQ94216.1, AMQ94217.1, AMQ94218.1, AMQ94219.1, AMQ94220.1, AMQ94221.1, AMQ94222.1, AMQ94223.1, AMQ94224.1 -> Mixed, incl. Phosphopantetheine attachment site, and ANL, N-terminal domain
